A KEGG organism pathway
Organism: Dromaius novaehollandiae (emu) (Eukaryotes > Animals > Birds > Palaeognathae)
Derived from the reference map by orthology, which does not show that the pathway is active here.

Interactions and regulation (reference wiring, genes placed by orthology):
- Key: -> activation, -| inhibition, => induced expression, =| repressed expression, --- binding, -+- dissociation, ..> indirect effect, -/- lost interaction, ... state change.
- INS -> IGF1R
- IGF1 -> IGF1R
- Progesterone is linked to PGR, AR and AURKA (relation type not given)
- AURKA -> CPEB3 group (CPEB3, CPEB1, CPEB2, CPEB4) (phosphorylation)
- PRKACB -| CDC25C (phosphorylation)
- CDC25C -> CDK1 (dephosphorylation)
- PLK1 -> CPEB3 group (phosphorylation)
- RPS20 -> MAP2K1 (phosphorylation)
- MAP2K1 -> MAPK1 (phosphorylation)
- MAPK1 -> RPS6KA1 group (RPS6KA1, RPS6KA2, RPS6KA6, RPS6KA3) (phosphorylation)
- RPS6KA1 group -> BUB1 (phosphorylation)
- BUB1 -> MAD2L1/MAD1L1/MAD2L2
- BUB1 ..> SGO1
- MAD2L1/MAD1L1/MAD2L2 -| ANAPC1 group (ANAPC1, ANAPC2, CDC27, ANAPC4, ANAPC5, CDC16, ANAPC7, CDC23, ANAPC10, ANAPC11, CDC26, ANAPC13, ANAPC15, ANAPC16) (phosphorylation)
- SGO1 --- the complex of PPP2R5D group (PPP2R5D, PPP2R5A, PPP2R5C, PPP2R5E) + PPP2CB/PPP2CA
- the complex of SPDYA/SPDYC + CDK1 -> CDC25C (phosphorylation)
- CDK2 -> CDC25C (phosphorylation)
- CALML4/CALM1/CALM2 -> PPP3CB group (PPP3CB, PPP3CA, PPP3CC, PPP3R1); CAMK2G/CAMK2D/CAMK2A
- PPP3CB group -> the complex of ANAPC1 group + CDC20 (dephosphorylation)
- the complex of ANAPC1 group + CDC20 -| PTTG1; CCNB1 (ubiquitination)
- PTTG1 -| ESPL1
- CAMK2G/CAMK2D/CAMK2A -| FBXO43; CDC25C (phosphorylation)
- FBXO43 -| CDC20
- the complex of RBX1/CUL1/SKP1 + FBXW11/BTRC -| FBXO5
- FBXO5 -| CDC20
- YWHAB group (YWHAB, YWHAQ, YWHAZ, YWHAE, YWHAG, YWHAH) -+- CDC25C
- MAPK13 group (MAPK13, MAPK14, MAPK12, MAPK11) -> CDC25C (phosphorylation)
- PPP1CA/PPP1CC/PPP1CB -> CDC25C (dephosphorylation)
- the complex of RBX1/CUL1/SKP1 + FBXW11/BTRC -| FBXO43
- the complex of CCNE2/CCNE1 + CDK2 -| ANAPC1 group (phosphorylation)
- PPP2CB/PPP2CA -> FBXO43 (dephosphorylation)
- PLK1 -| FBXO43 (phosphorylation)
- the complex of RBX1/CUL1/SKP1 + FBXW11/BTRC -| FBXO43
- the complex of ANAPC1 group + CDC20 -| CCNB2 (ubiquitination)
- the complex of CDK1 + CCNB2 -> SLK/112993855 [SLK]; CDC25C; CPEB3 group (phosphorylation)
- SLK/112993855 [SLK] -> PLK1 (phosphorylation)
- PLK1 -> CDC25C (phosphorylation)
- the complex of ANAPC1 group + CDC20 -| CCNB2; PTTG1 (ubiquitination)
- the complex of CCNB1 + CDK1 -| FBXO43 (phosphorylation)

Genes:
- CDK1 (112997076): cyclin-dependent kinase 1 [K02087; EC 2.7.11.22, 2.7.11.23]
- BUB1 (112989327): mitotic checkpoint serine/threonine-protein kinase BUB1 [K02178; EC 2.7.11.1]
- CALML4 (112989525): calmodulin-like protein 4 [K02183]
- CALM1 (112990340): LOW QUALITY PROTEIN: calmodulin-1 [K02183]
- CALM2 (112995946): calmodulin-2 [K02183]
- CDK2 (112995190): cyclin-dependent kinase 2 [K02206; EC 2.7.11.22]
- ESPL1 (112996065): separin [K02365; EC 3.4.22.49]
- MAD2L1 (112980901): mitotic spindle assembly checkpoint protein MAD2 [K02537]
- CPEB3 (112979728): cytoplasmic polyadenylation element-binding protein [K02602]
- CPEB1 (112993130): cytoplasmic polyadenylation element-binding protein [K02602]
- CPEB2 (112996467): cytoplasmic polyadenylation element-binding protein [K02602]
- CPEB4 (112996900): cytoplasmic polyadenylation element-binding protein [K02602]
- SKP1 (112994062): S-phase kinase-associated protein 1 [K03094]
- CUL1 (112997514): cullin 1 [K03347]
- ANAPC1 (112989351): anaphase-promoting complex subunit 1 [K03348]
- ANAPC2 (112991353): anaphase-promoting complex subunit 2 [K03349]
- CDC27 (112982777): cell division cycle protein 27 homolog [K03350]
- ANAPC4 (112995467): anaphase-promoting complex subunit 4 [K03351]
- ANAPC5 (112991850): anaphase-promoting complex subunit 5 [K03352]
- CDC16 (112981378): cell division cycle protein 16 homolog isoform X1 [K03353]
- ANAPC7 (112991750): anaphase-promoting complex subunit 7 [K03354]
- CDC23 (112994067): anaphase-promoting complex subunit 8 [K03355]
- ANAPC10 (112986750): anaphase-promoting complex subunit 10 [K03357]
- ANAPC11 (112990984): anaphase-promoting complex subunit 11 [K03358]
- CDC26 (112991365): anaphase-promoting complex subunit 12 [K03359]
- FBXW11 (112981802): F-box and WD-40 domain protein 1/11 [K03362]
- BTRC (112984776): F-box and WD-40 domain protein 1/11 [K03362]
- CDC20 (112981257): cell division cycle 20, cofactor of APC complex [K03363]
- RBX1 (112984067): E3 ubiquitin-protein ligase RBX1 [K03868; EC 2.3.2.32]
- PRKACB (112993129): cAMP-dependent protein kinase catalytic subunit beta isoform X1 [K04345; EC 2.7.11.11]
- PPP3CB (112980222): serine/threonine-protein phosphatase 2B catalytic subunit beta isoform isoform X1 [K04348; EC 3.1.3.16]
- PPP3CA (112988466): serine/threonine-protein phosphatase 2B catalytic subunit alpha isoform isoform X1 [K04348; EC 3.1.3.16]
- PPP3CC (112996680): serine/threonine-protein phosphatase 2B catalytic subunit gamma isoform isoform X1 [K04348; EC 3.1.3.16]
- RPS20 (112981675): serine/threonine-protein kinase mos isoform X1 [K04367; EC 2.7.11.1]
- MAP2K1 (112996257): dual specificity mitogen-activated protein kinase kinase 1 isoform X1 [K04368; EC 2.7.12.2]
- MAPK1 (112985606): mitogen-activated protein kinase 1 [K04371; EC 2.7.11.24]
- RPS6KA1 (112982022): ribosomal protein S6 kinase alpha-1 isoform X1 [K04373; EC 2.7.11.1]
- RPS6KA2 (112988982): ribosomal protein S6 kinase alpha-2 isoform X1 [K04373; EC 2.7.11.1]
- RPS6KA6 (112989663): ribosomal protein S6 kinase alpha-6 isoform X1 [K04373; EC 2.7.11.1]
- RPS6KA3 (112995631): ribosomal protein S6 kinase alpha-3 isoform X1 [K04373; EC 2.7.11.1]
- PPP2CB (112993042): serine/threonine-protein phosphatase 2A catalytic subunit beta isoform [K04382; EC 3.1.3.16]
- PPP2CA (112994101): serine/threonine-protein phosphatase 2A catalytic subunit alpha isoform [K04382; EC 3.1.3.16]
- MAPK13 (112990255): mitogen-activated protein kinase 13 isoform X1 [K04441; EC 2.7.11.24]
- MAPK14 (112990256): mitogen-activated protein kinase 14 isoform X1 [K04441; EC 2.7.11.24]
- MAPK12 (112990935): mitogen-activated protein kinase 12 isoform X1 [K04441; EC 2.7.11.24]
- MAPK11 (112990942): mitogen-activated protein kinase 11 isoform X1 [K04441; EC 2.7.11.24]
- CAMK2G (112980209): calcium/calmodulin-dependent protein kinase type II subunit gamma isoform X1 [K04515; EC 2.7.11.17]
- CAMK2D (112986149): calcium/calmodulin-dependent protein kinase type II subunit delta isoform X1 [K04515; EC 2.7.11.17]
- CAMK2A (112996935): calcium/calmodulin-dependent protein kinase type II subunit alpha isoform X1 [K04515; EC 2.7.11.17]
- INS (112978921): insulin [K04526]
- ITPR1 (112989449): inositol 1,4,5-trisphosphate receptor type 1 isoform X1 [K04958]
- ITPR2 (112991504): inositol 1,4,5-triphosphate receptor type 2 [K04959]
- ITPR3 (112990188): inositol 1,4,5-trisphosphate receptor type 3 [K04960]
- IGF1R (112996278): insulin-like growth factor 1 receptor [K05087; EC 2.7.10.1]
- IGF1 (112993900): insulin-like growth factor 1 [K05459]
- PLCZ1 (112987785): 1-phosphatidylinositol 4,5-bisphosphate phosphodiesterase zeta-1 [K05861; EC 3.1.4.11]
- CDC25C (112994068): M-phase inducer phosphatase 3 isoform X1 [K05867; EC 3.1.3.48]
- CCNB1 (112987113): G2/mitotic-specific cyclin-B1 [K05868]
- PPP3R1 (112989340): calcineurin subunit B type 1 [K06268]
- PPP1CA (112988649): serine/threonine-protein phosphatase PP1-alpha catalytic subunit [K06269; EC 3.1.3.16]
- PPP1CC (112991779): serine/threonine-protein phosphatase PP1-gamma catalytic subunit [K06269; EC 3.1.3.16]
- PPP1CB (112995931): serine/threonine-protein phosphatase PP1-beta catalytic subunit [K06269; EC 3.1.3.16]
- CCNE2 (112982974): G1/S-specific cyclin-E1 [K06626]
- CCNE1 (112984416): G1/S-specific cyclin-E1 [K06626]
- YWHAE (112986380): 14-3-3 protein epsilon [K06630]
- PLK1 (112985400): serine/threonine-protein kinase PLK1 [K06631; EC 2.7.11.21]
- PTTG1 (112994295): securin [K06635]
- SMC1B (112991495): structural maintenance of chromosome 1 [K06636]
- SMC3 (112993655): structural maintenance of chromosome 3 (chondroitin sulfate proteoglycan 6) [K06669]
- MAD1L1 (112992887): mitotic spindle assembly checkpoint protein MAD1 [K06679]
- ADCY1 (112997517): adenylate cyclase type 1 isoform X1 [K08041; EC 4.6.1.1]
- ADCY2 (112982724): adenylate cyclase type 2 [K08042; EC 4.6.1.1]
- ADCY3 (112984267): LOW QUALITY PROTEIN: adenylate cyclase type 3 [K08043; EC 4.6.1.1]
- ADCY5 (112994245): adenylate cyclase type 5 [K08045; EC 4.6.1.1]
- ADCY7 (112984414): adenylate cyclase type 7 [K08047; EC 4.6.1.1]
- ADCY8 (112991309): adenylate cyclase type 8 isoform X1 [K08048; EC 4.6.1.1]
- ADCY9 (112986919): adenylate cyclase type 9 isoform X1 [K08049; EC 4.6.1.1]
- PGR (112988571): progesterone receptor [K08556]
- AR (112980825): androgen receptor isoform X1 [K08557]
- SPDYA (112980079): speedy [K08694]
- SPDYC (112995257): speedy [K08694]
- SLK (112993667): STE20-like serine/threonine-protein kinase [K08836; EC 2.7.11.1]
- 112993855: STE20-like serine/threonine-protein kinase [K08836; EC 2.7.11.1]
- FBXO5 (112996611): F-box protein 5 [K10292]
- FBXO43 (112994975): F-box protein 43 [K10318]
- AURKA (112984204): aurora kinase A [K11481; EC 2.7.11.1]
- SGO1 (112985317): shugoshin-like 1 [K11580]
- PPP2R5D (112985550): serine/threonine-protein phosphatase 2A 56 kDa regulatory subunit delta isoform isoform X1 [K11584]
- PPP2R5A (112989462): serine/threonine-protein phosphatase 2A 56 kDa regulatory subunit alpha isoform [K11584]
- PPP2R5C (112989914): serine/threonine-protein phosphatase 2A 56 kDa regulatory subunit gamma isoform [K11584]
- PPP2R5E (112991424): serine/threonine-protein phosphatase 2A 56 kDa regulatory subunit epsilon isoform isoform X1 [K11584]
- ANAPC13 (112983432): anaphase-promoting complex subunit 13 [K12456]
- MAD2L2 (112980544): mitotic spindle assembly checkpoint protein MAD2B [K13728]
- YWHAB (112979080): 14-3-3 protein beta/theta/zeta [K16197]
- YWHAQ (112981538): 14-3-3 protein beta/theta/zeta [K16197]
- YWHAZ (112994932): 14-3-3 protein beta/theta/zeta [K16197]
- YWHAG (112987352): 14-3-3 protein gamma [K16198]
- YWHAH (112994624): 14-3-3 protein eta [K16198]
- CCNB2 (112991097): G2/mitotic-specific cyclin-B2 [K21770]
- ANAPC15 (112993980): anaphase-promoting complex subunit 15 [K25228]
- ANAPC16 (112985881): anaphase-promoting complex subunit 16 [K25229]

This pathway is Oocyte meiosis - Dromaius novaehollandiae (emu).
KEGG pathway dne04114
Class: Cellular Processes > Cell growth and death
